One subsystem of EMBL GEMs Paenibacillus alginolyticus DSM 5050 NBRC 15375, a genome-scale metabolic model of Paenibacillus alginolyticus DSM 5050 NBRC 15375: 8 reactions and 10 genes.
The model file names no subsystems; reactions are grouped by the subsystem or pathway that their identifiers have in BiGG, VMH, KEGG or MetaCyc, so a group may be only a fragment of its pathway.

1. Isocitrate lyase, EC 4.1.3.1
   Isocitrate → Glyoxylate + Succinate  (cytosol)
   Genes: WP_029195770.1

2. Malate synthase, EC 2.3.3.9
   Acetyl-CoA + Glyoxylate + H2O → CoA + H+ + L-Malate  (cytosol)
   Genes: WP_029195771.1

3. Malic enzyme (NAD), EC 1.1.1.39
   L-Malate + NAD+ → CO2 + NADH + Pyruvate  (cytosol)
   Genes: WP_029193720.1 or WP_029196743.1

4. Malic enzyme (NADP), EC 1.1.1.40
   L-Malate + NADP+ → CO2 + NADPH + Pyruvate  (cytosol)
   Genes: WP_029193720.1 or WP_029196743.1 or WP_029198902.1

5. Inorganic diphosphatase, EC 3.6.1.1
   H2O + Diphosphate → H+ + 2 Phosphate  (cytosol)
   Genes: WP_029197072.1 or WP_029197086.1 or WP_029198317.1

6. Inorganic triphosphatase, EC 3.6.1.25
   H2O + Inorganic triphosphate → H+ + Phosphate + Diphosphate  (cytosol)
   Genes: WP_029197072.1

7. Phosphoenolpyruvate carboxylase, EC 4.1.1.31
   CO2 + H2O + Phosphoenolpyruvate → H+ + Oxaloacetate + Phosphate  (cytosol)
   Genes: WP_029198174.1

8. Phosphoenolpyruvate carboxykinase, EC 4.1.1.49
   ATP + Oxaloacetate → ADP + CO2 + Phosphoenolpyruvate  (cytosol)
   Genes: WP_084160152.1

Genes: WP_029195770.1, WP_029195771.1, WP_029193720.1, WP_029196743.1, WP_029198902.1, WP_029197072.1, WP_029197086.1, WP_029198317.1, WP_029198174.1, WP_084160152.1

Subsystem: Anaplerotic Reactions